Tyrosine, Tryptophan, and Phenylalanine Metabolism in Methylobrevis pamukkalensis PK2
Subsystem of EMBL GEMs Methylobrevis pamukkalensis PK2, a genome-scale metabolic model of Methylobrevis pamukkalensis PK2. It holds 16 reactions and 17 genes.
The model file names no subsystems; reactions are grouped by the subsystem or pathway that their identifiers have in BiGG, VMH, KEGG or MetaCyc, so a group may be only a fragment of its pathway.

reaction | equation | compartment | EC | gene rule | PMID
Anthranilate phosphoribosyltransferase | Anthranilate + 5-Phospho-alpha-D-ribose 1-diphosphate → Diphosphate + N-(5-Phospho-D-ribosyl)anthranilate | cytosol | 2.4.2.18 | - | -
Phosphoribosylanthranilate isomerase (irreversible) | N-(5-Phospho-D-ribosyl)anthranilate → 1-(2-Carboxyphenylamino)-1-deoxy-D-ribulose 5-phosphate | cytosol | 5.3.1.24 | WP_069306290.1 | -
Indole-3-glycerol-phosphate synthase | 1-(2-Carboxyphenylamino)-1-deoxy-D-ribulose 5-phosphate + H+ → C'-(3-Indolyl)-glycerol 3-phosphate + CO2 + H2O | cytosol | 4.1.1.48 | - | -
Tryptophan synthase (indoleglycerol phosphate) | C'-(3-Indolyl)-glycerol 3-phosphate → Glyceraldehyde 3-phosphate + Indole | cytosol | 4.2.1.20 | WP_069306288.1 | -
3-deoxy-D-arabino-heptulosonate 7-phosphate synthetase | D-Erythrose 4-phosphate + H2O + Phosphoenolpyruvate → 2-Dehydro-3-deoxy-D-arabino-heptonate 7-phosphate + Phosphate | cytosol | 2.5.1.54 | WP_069306801.1 | -
3-dehydroquinate synthase | 2-Dehydro-3-deoxy-D-arabino-heptonate 7-phosphate → 3-Dehydroquinate + Phosphate | cytosol | 4.2.3.4 | - | -
3-dehydroquinate dehydratase, irreversible | 3-Dehydroquinate → 3-Dehydroshikimate + H2O | cytosol | 4.2.1.10 | WP_069308424.1 | -
Shikimate dehydrogenase | 3-Dehydroshikimate + H+ + NADPH ⇌ NADP+ + Shikimate | cytosol | 1.1.1.282 | WP_069305691.1 | -
Shikimate kinase | ATP + Shikimate → ADP + H+ + Shikimate 5-phosphate | cytosol | 2.7.1.71 | WP_069307962.1 | -
3-phosphoshikimate 1-carboxyvinyltransferase | Phosphoenolpyruvate + Shikimate 5-phosphate ⇌ 5-O-(1-Carboxyvinyl)-3-phosphoshikimate + Phosphate | cytosol | 2.5.1.19 | - | -
Chorismate synthase | 5-O-(1-Carboxyvinyl)-3-phosphoshikimate → Chorismate + Phosphate | cytosol | 4.2.3.5 | WP_069306550.1 | -
Chorismate mutase | Chorismate → Prephenate | cytosol | 5.4.99.5 | WP_069307835.1 | -
Prephenate dehydrogenase | NAD+ + Prephenate → 3-(4-Hydroxyphenyl)pyruvate + CO2 + NADH | cytosol | 1.3.1.12 | WP_069307835.1 | -
Tyrosine transaminase | 2-Oxoglutarate + L-Tyrosine ⇌ 3-(4-Hydroxyphenyl)pyruvate + L-Glutamate | cytosol | 2.6.1.1, 2.6.1.5, 2.6.1.57 | WP_069305512.1 or WP_069305935.1 or WP_069307133.1 or WP_069308279.1 | -
Phenylalanine transaminase | 2-Oxoglutarate + L-Phenylalanine ⇌ L-Glutamate + Phenylpyruvate | cytosol | 2.6.1.9 | WP_069305512.1 or WP_069305874.1 or WP_069305935.1 or WP_069305975.1 or WP_069306155.1 or WP_069307133.1 or WP_069307264.1 or WP_069308279.1 | -
Prephenate dehydratase | H+ + Prephenate → CO2 + H2O + Phenylpyruvate | cytosol | 4.2.1.91 | WP_069308439.1 | -

Genes: WP_069307835.1, WP_069306550.1, WP_069306801.1, WP_069308424.1, WP_069305512.1, WP_069305874.1, WP_069305935.1, WP_069305975.1, WP_069306155.1, WP_069307133.1, WP_069307264.1, WP_069308279.1, WP_069308439.1, WP_069306290.1, WP_069305691.1, WP_069307962.1, WP_069306288.1